Organism: Ceraceosorus guamensis. Proteins placed by automatic annotation (unreviewed entries).

Member: tRNA (guanine(46)-N(7))-methyltransferase (EC 2.1.1.33). Genes: TRM8 (IE81DRAFT_321075, A0A316W4A5)
  guanosine(46) in tRNA + S-adenosyl-L-methionine = N(7)-methylguanosine(46) in tRNA + S-adenosyl-L-homocysteine [RHEA:42708]

Pathway: N(7)-methylguanine-tRNA biosynthesis (trna modification) in Ceraceosorus guamensis.
